Cyanoamino acid metabolism - Dickeya aquatica
KEGG pathway daq00460
Organism: Dickeya aquatica (Prokaryotes > Bacteria > Enterobacteria > Dickeya)
Projected from a reference pathway through KEGG orthologs, so not all of it need apply to this organism.
Class: Metabolism > Metabolism of other amino acids

Reactions:
  L-Asparagine => L-Aspartate. L-Asparagine + H2O <=> L-Aspartate + Ammonia (R00485, EC 3.5.1.1). Catalysed by L-asparaginase: ansA (DAQ1742_02271), ansB (DAQ1742_03265); L-asparaginase / beta-aspartyl-peptidase: iaaA (DAQ1742_00199).
  3-Cyano-L-alanine => gamma-Glutamyl-beta-cyanoalanine. 3-Cyano-L-alanine + L-Glutamate <=> gamma-Glutamyl-beta-cyanoalanine + H2O (R03970, EC 2.3.2.2). Catalysed by gamma-glutamyltranspeptidase / glutathione hydrolase: ggt (DAQ1742_01414).
  3-Aminopropiononitrile => gamma-Glutamyl-beta-aminopropiononitrile. 3-Aminopropiononitrile + L-Glutamate <=> gamma-Glutamyl-beta-aminopropiononitrile + H2O (R03971, EC 2.3.2.2). Catalysed by gamma-glutamyltranspeptidase / glutathione hydrolase: ggt.
  Dhurrin => (S)-4-Hydroxymandelonitrile. Dhurrin + H2O <=> (S)-4-Hydroxymandelonitrile + beta-D-Glucose (R10035, EC 3.2.1.21). Catalysed by beta-glucosidase: bgxA (DAQ1742_01610), bglX (DAQ1742_01663).
  Glycine <=> L-Serine. 5,10-Methylenetetrahydrofolate + Glycine + H2O <=> Tetrahydrofolate + L-Serine (R00945, EC 2.1.2.1). Catalysed by glycine hydroxymethyltransferase: glyA (DAQ1742_01079).
  Prunasin => Mandelonitrile. Prunasin + H2O <=> Mandelonitrile + D-Glucose (R02558, EC 3.2.1.21). Catalysed by beta-glucosidase: bgxA, bglX.
  Amygdalin => Prunasin. Prunasin + D-Glucose <=> Amygdalin + H2O (R02985, EC 3.2.1.21). Catalysed by beta-glucosidase: bgxA, bglX.
  Lotaustralin => (2R)-2-Hydroxy-2-methylbutanenitrile. Lotaustralin + H2O <=> (2R)-2-Hydroxy-2-methylbutanenitrile + beta-D-Glucose (R10039, EC 3.2.1.21). Catalysed by beta-glucosidase: bgxA, bglX.
  Linamarin => Acetone cyanohydrin. Linamarin + H2O <=> Acetone cyanohydrin + beta-D-Glucose (R10040, EC 3.2.1.21). Catalysed by beta-glucosidase: bgxA, bglX.

Compounds on the reference map, across all species:
Ammonia; Glycine; L-Aspartate; L-Serine; L-Phenylalanine; L-Tyrosine; L-Cysteine; L-Asparagine; L-Valine; Glutamate; L-Isoleucine; Formamide; Mandelonitrile; Prunasin; Hydrogen cyanide; Alanine; Linamarin; 3-Cyano-L-alanine; Acetone cyanohydrin; N-Hydroxy-L-tyrosine; (E)-2-Methylpropanal oxime; (S)-4-Hydroxymandelonitrile; (E)-4-Hydroxyphenylacetaldoxime; Dhurrin; 3-Aminopropiononitrile; gamma-Glutamyl-beta-cyanoalanine; alpha-Aminopropiononitrile; gamma-Amino-gamma-cyanobutanoate; gamma-Glutamyl-beta-aminopropiononitrile; Amygdalin; Lotaustralin; N,N-Dihydroxy-L-tyrosine; Phenylacetonitrile; (Z)-Phenylacetaldehyde oxime; (2R)-2-Hydroxy-2-methylbutanenitrile; (E)-2-Methylbutanal oxime; N-Hydroxy-L-phenylalanine; (E)-Phenylacetaldoxime; N,N-Dihydroxy-L-phenylalanine; N-Hydroxy-L-isoleucine; N,N-Dihydroxy-L-isoleucine; (Z)-2-Methylbutanal oxime; N-Hydroxy-L-valine; N,N-Dihydroxy-L-valine; (Z)-2-Methylpropanal oxime

Related pathways:
  Alanine, aspartate and glutamate metabolism; Glycine, serine and threonine metabolism; Cysteine and methionine metabolism; Valine, leucine and isoleucine biosynthesis; Tyrosine metabolism; Phenylalanine metabolism; beta-Alanine metabolism; Selenocompound metabolism; D-Amino acid metabolism; Glutathione metabolism; Nitrogen metabolism
